Pathway: Pancreatic secretion - Physeter macrocephalus (sperm whale)
KEGG pathway pcad04972
Organism: Physeter macrocephalus (sperm whale) (Eukaryotes > Animals > Mammals > Artiodactyla)
Genes are placed on KEGG's reference pathway by orthology. The organism may not use every step.
Class: Organismal Systems > Digestive system

## Interactions and regulation (reference wiring, genes placed by orthology)
- Acetylcholine activates CHRM3.
- CHRM3 activates 102979158 [GNAQ].
- 102979158 [GNAQ] activates PLCB3 group (PLCB3, PLCB1, PLCB2, PLCB4).
- PLCB3 group activates Diacylglycerol and D-myo-Inositol 1,4,5-trisphosphate.
- Diacylglycerol activates PRKCA/PRKCB/PRKCG.
- D-myo-Inositol 1,4,5-trisphosphate activates ITPR2/ITPR3.
- CCK is linked to CCKAR (relation type not given).
- CCKAR activates 102979158 [GNAQ].
- CCKAR indirectly activates CD38/BST1.
- CD38/BST1 activates Cyclic ADP-ribose and Nicotinic acid adenine dinucleotide phosphate.
- Cyclic ADP-ribose activates RYR2.
- Nicotinic acid adenine dinucleotide phosphate activates TPCN2.
- Calcium cation acts indirectly on KCNQ1.
- Calcium cation activates CLCA1 group (CLCA1, CLCA2, CLCA4, 102988767 [CLCA3_4]) and KCNMA1.
- Calcium cation activates RYR2.
- SCT is linked to SCTR (relation type not given).
- SCTR activates GNAS/102987258 [GNAS]/102988341 [GNAS].
- GNAS/102987258 [GNAS]/102988341 [GNAS] activates ADCY1 group (ADCY1, ADCY2, ADCY3, ADCY4, ADCY5, ADCY6, ADCY7, ADCY8, ADCY9).
- ADCY1 group activates 3',5'-Cyclic AMP.
- 3',5'-Cyclic AMP indirectly activates KCNMA1 and CFTR.

## Genes
- PLA2G10 (102973811): group 10 secretory phospholipase A2 [K01047; EC 3.1.1.4]
- PLA2G1B (102974314): phospholipase A2 [K01047; EC 3.1.1.4]
- 102977405: group IIE secretory phospholipase A2 isoform X2 [K01047; EC 3.1.1.4]
- PLA2G12A (102981090): group XIIA secretory phospholipase A2 [K01047; EC 3.1.1.4]
- PLA2G5 (102988713): phospholipase A2 group V isoform X2 [K01047; EC 3.1.1.4]
- PLA2G3 (102989284): group 3 secretory phospholipase A2 [K01047; EC 3.1.1.4]
- PLA2G2C (102989306): putative inactive group IIC secretory phospholipase A2 [K01047; EC 3.1.1.4]
- PLA2G2F (102989577): LOW QUALITY PROTEIN: group IIF secretory phospholipase A2 [K01047; EC 3.1.1.4]
- PLA2G2D (102989842): group IID secretory phospholipase A2 [K01047; EC 3.1.1.4]
- PLA2G12B (102994568): group XIIB secretory phospholipase A2-like protein isoform X1 [K01047; EC 3.1.1.4]
- 102984370: pancreatic alpha-amylase isoform X1 [K01176; EC 3.2.1.1]
- CD38 (102981972): ADP-ribosyl cyclase/cyclic ADP-ribose hydrolase 1 [K01242; EC 3.2.2.6, 2.4.99.20]
- CPB1 (102974801): LOW QUALITY PROTEIN: carboxypeptidase B [K01291; EC 3.4.17.2]
- CPA2 (102993408): LOW QUALITY PROTEIN: carboxypeptidase A2 [K01298; EC 3.4.17.15]
- CPB2 (102985818): carboxypeptidase B2 [K01300; EC 3.4.17.20]
- 102975993: LOW QUALITY PROTEIN: chymotrypsinogen B-like [K01310; EC 3.4.21.1]
- 102976269: chymotrypsinogen 2 [K01310; EC 3.4.21.1]
- 102976557: chymotrypsinogen B [K01310; EC 3.4.21.1]
- 102983302: trypsin-like isoform X1 [K01312; EC 3.4.21.4]
- 102976238: proproteinase E [K01345; EC 3.4.21.70]
- 102975160: chymotrypsin-like elastase family member 2A [K01346; EC 3.4.21.71]
- FXYD2 (102974454): sodium/potassium-transporting ATPase subunit gamma [K01538]
- 102981487: sodium/potassium-transporting ATPase subunit alpha-2 isoform X2 [K01539; EC 7.2.2.13]
- 102982135: LOW QUALITY PROTEIN: sodium/potassium-transporting ATPase subunit alpha-4 [K01539; EC 7.2.2.13]
- ATP1A1 (102983659): sodium/potassium-transporting ATPase subunit alpha-1 isoform X1 [K01539; EC 7.2.2.13]
- ATP1A3 (102985775): sodium/potassium-transporting ATPase subunit alpha-3 [K01539; EC 7.2.2.13]
- ATP1B3 (102981290): sodium/potassium-transporting ATPase subunit beta-3 [K01540]
- ATP1B2 (102985944): sodium/potassium-transporting ATPase subunit beta-2 [K01540]
- ATP1B1 (102988537): sodium/potassium-transporting ATPase subunit beta-1 isoform X1 [K01540]
- ATP1B4 (102988723): protein ATP1B4 isoform X1 [K01540]
- PRKCA (102974888): protein kinase C alpha type [K02677; EC 2.7.11.13]
- CHRM3 (102989459): muscarinic acetylcholine receptor M3 [K04131]
- CCKAR (102983983): cholecystokinin receptor type A [K04194]
- RAP1A (102985661): ras-related protein Rap-1A isoform X1 [K04353]
- 102979195: rho-related BTB domain-containing protein 2 [K04392]
- RAC1 (102990276): ras-related C3 botulinum toxin substrate 1 isoform X2 [K04392]
- RHOA (102983639): transforming protein RhoA [K04513]
- SCTR (102978063): secretin receptor [K04588]
- 102987258: guanine nucleotide-binding protein G(s) subunit alpha [K04632]
- 102988341: guanine nucleotide-binding protein G(s) subunit alpha [K04632]
- GNAS (102993267): guanine nucleotide-binding protein G(s) subunit alpha isoform X2 [K04632]
- 102979158: guanine nucleotide-binding protein G(q) subunit alpha [K04634]
- KCNQ1 (102974387): potassium voltage-gated channel subfamily KQT member 1 isoform X1 [K04926]
- KCNMA1 (102986016): potassium large conductance calcium-activated channel subfamily M alpha member 1 [K04936]
- ITPR2 (102984842): inositol 1,4,5-trisphosphate receptor type 2 isoform X1 [K04959]
- ITPR3 (102992034): inositol 1,4,5-trisphosphate receptor type 3 isoform X1 [K04960]
- RYR2 (102974889): ryanodine receptor 2 [K04962]
- TRPC1 (102977801): short transient receptor potential channel 1 isoform X2 [K04964]
- CLCA1 (102981886): calcium-activated chloride channel regulator 1 [K05027]
- CLCA2 (102982160): calcium-activated chloride channel regulator 2 [K05028]
- CLCA4 (102981597): calcium-activated chloride channel regulator 3/4 [K05030]
- 102988767: calcium-activated chloride channel regulator 3/4 [K05030]
- CFTR (102973776): cystic fibrosis transmembrane conductance regulator [K05031; EC 5.6.1.6]
- CCK (102975556): cholecystokinin [K05226]
- SCT (112066969): secretin [K05263]
- SLC9A1 (102979091): sodium/hydrogen exchanger 1 [K05742]
- ATP2B4 (102974975): plasma membrane calcium-transporting ATPase 4 isoform X1 [K05850; EC 7.2.2.10]
- ATP2B3 (102989311): plasma membrane calcium-transporting ATPase 3 isoform X1 [K05850; EC 7.2.2.10]
- ATP2B1 (102993901): plasma membrane calcium-transporting ATPase 1 isoform X2 [K05850; EC 7.2.2.10]
- ATP2A2 (102985121): sarcoplasmic/endoplasmic reticulum calcium ATPase 2 isoform X1 [K05853; EC 7.2.2.10]
- 102987197: sarcoplasmic/endoplasmic reticulum calcium ATPase 3 [K05853; EC 7.2.2.10]
- ATP2A1 (102987672): sarcoplasmic/endoplasmic reticulum calcium ATPase 1 isoform X1 [K05853; EC 7.2.2.10]
- PLCB3 (102974165): 1-phosphatidylinositol 4,5-bisphosphate phosphodiesterase beta-3 [K05858; EC 3.1.4.11]
- PLCB1 (102983015): 1-phosphatidylinositol 4,5-bisphosphate phosphodiesterase beta-1 isoform X1 [K05858; EC 3.1.4.11]
- PLCB2 (102985636): 1-phosphatidylinositol 4,5-bisphosphate phosphodiesterase beta-2 [K05858; EC 3.1.4.11]
- PLCB4 (102995357): 1-phosphatidylinositol 4,5-bisphosphate phosphodiesterase beta-4 isoform X2 [K05858; EC 3.1.4.11]
- RAP1B (102980344): ras-related protein Rap-1b [K07836]
- 102989853: Ras-related protein Rap-1B [K07836]
- RAB3D (102981371): ras-related protein Rab-3D [K07884]
- RAB27B (102989975): ras-related protein Rab-27B isoform X2 [K07886]
- RAB8A (102993114): ras-related protein Rab-8A isoform X2 [K07901]
- RAB11A (102978590): ras-related protein Rab-11A isoform X2 [K07904]
- ADCY1 (102981199): adenylate cyclase type 1 [K08041; EC 4.6.1.1]
- ADCY2 (102991224): adenylate cyclase type 2 [K08042; EC 4.6.1.1]
- ADCY3 (102989136): adenylate cyclase type 3 isoform X3 [K08043; EC 4.6.1.1]
- ADCY4 (102985820): adenylate cyclase type 4 isoform X1 [K08044; EC 4.6.1.1]
- ADCY5 (102983319): adenylate cyclase type 5 [K08045; EC 4.6.1.1]
- ADCY6 (102986152): adenylate cyclase type 6 isoform X1 [K08046; EC 4.6.1.1]
- ADCY7 (102985075): adenylate cyclase type 7 isoform X4 [K08047; EC 4.6.1.1]
- ADCY8 (102975211): adenylate cyclase type 8 [K08048; EC 4.6.1.1]
- ADCY9 (102995803): adenylate cyclase type 9 [K08049; EC 4.6.1.1]
- CPA1 (102993960): carboxypeptidase A1 isoform X3 [K08779; EC 3.4.17.1]
- CPA3 (102974225): LOW QUALITY PROTEIN: mast cell carboxypeptidase A [K08780; EC 3.4.17.1]
- CTRL (102974252): chymotrypsin-like protease CTRL-1 isoform X1 [K09632; EC 3.4.21.-]
- SLC12A2 (102991629): solute carrier family 12 member 2 isoform X1 [K10951]
- CEL (102992522): bile salt-activated lipase [K12298; EC 3.1.1.3, 3.1.1.13]
- SLC4A4 (102974122): electrogenic sodium bicarbonate cotransporter 1 isoform X4 [K13575]
- SLC4A2 (102987296): anion exchange protein 2 isoform X4 [K13855]
- PNLIP (102996927): pancreatic triacylglycerol lipase [K14073; EC 3.1.1.3]
- PNLIPRP1 (102996635): inactive pancreatic lipase-related protein 1 [K14074; EC 3.1.1.3]
- 102996180: pancreatic lipase-related protein 2 isoform X1 [K14075; EC 3.1.1.3]
- TPCN2 (102973335): two pore channel protein 2 isoform X1 [K14077]
- SLC26A3 (102985509): chloride anion exchanger [K14078]
- BST1 (102982819): ADP-ribosyl cyclase/cyclic ADP-ribose hydrolase 2 isoform X1 [K18152; EC 3.2.2.6, 2.4.99.20]
- CA2 (102986103): carbonic anhydrase 2 isoform X1 [K18245; EC 4.2.1.1]
- PRKCB (102974383): protein kinase C beta type [K19662; EC 2.7.11.13]
- PRKCG (102983841): protein kinase C gamma type [K19663; EC 2.7.11.13]
